MapMan bin: Protein modification > phosphorylation > protein kinase (WEE)
Species: Glycine max
Database: MapMan bin assignment (PLAZA 5.0)
Identifier: 18.4.19
Parent bin: Protein modification > phosphorylation

Genes assigned to this bin (2):
- LOC100784055 (wee1-like protein kinase)
- LOC547742 (wee1)
